EMBL GEMs Chloracidobacterium thermophilum B: Glucan Metabolism
Organism: Chloracidobacterium thermophilum B
3 reactions and 1 gene.
The model file names no subsystems; reactions are grouped by the subsystem or pathway that their identifiers have in BiGG, VMH, KEGG or MetaCyc, so a group may be only a fragment of its pathway.

1. Glucan hydrolysis by beta-1,4- and beta-1,3 glucosidase
   249 H2O + Beta-1,3/1,4-glucan (Barley, n=1500, Glc beta1->3,4 Glc) => 250 Beta-1,3/1,4-glucan (Barley, n=6, Glc beta1->3,4 Glc)  (extracellular space)
   Genes: WP_014101460.1

2. Glucan hydrolysis by beta-1,4- and beta-1,3 glucosidase
   309 H2O + Beta-1,3/1,4-glucan (Barley, n=1500, Glc beta1->3,4 Glc) => 180 Beta-1,3/1,4-glucan (Barley, n=4, Glc beta1->3,4 Glc) + 130 Beta-1,3/1,4-glucan (Barley, n=6, Glc beta1->3,4 Glc)  (extracellular space)
   Genes: WP_014101460.1

3. Glucan hydrolysis by beta-1,4- and beta-1,3 glucosidase
   374 H2O + Beta-1,3/1,4-glucan (Barley, n=1500, Glc beta1->3,4 Glc) => 375 Beta-1,3/1,4-glucan (Barley, n=4, Glc beta1->3,4 Glc)  (extracellular space)
   Genes: WP_014101460.1